MapMan bin: Protein biosynthesis > translation elongation > eEF1 aminoacyl-tRNA binding factor activity > eEF1B eEF1A-GDP-recycling complex > component eEF1B-beta/-delta
Species: Oryza sativa ssp. japonica
Database: MapMan bin assignment (PLAZA 5.0)
Identifier: 17.5.1.2.1
Parent bin: Protein biosynthesis > translation elongation > eEF1 aminoacyl-tRNA binding factor activity > eEF1B eEF1A-GDP-recycling complex

Genes assigned to this bin (3):
- LOC4333079 (elongation factor 1-delta 2-like)
- LOC4343894 (elongation factor 1-delta 1-like)
- LOC4344188 (elongation factor 1-beta-like)
